# Toll-like receptor signaling pathway - Gigantopelta aegis (peltospirid snail)
KEGG pathway gae04620
Organism: Gigantopelta aegis (peltospirid snail) (Eukaryotes > Animals > other Protostomes > Mollusks)
The steps and any description are KEGG's general ones. This genome's genes are matched to them by orthology.
Class: Organismal Systems > Immune system

Interactions and regulation (reference wiring, genes placed by orthology):
* Key: -> activation, -| inhibition, => induced expression, =| repressed expression, --- binding, -+- dissociation, ..> indirect effect, -/- lost interaction, ... state change.
* 121372280 [RAC1] group (121372280 [RAC1], 121374565 [RAC1], 121384315 [RAC1], 121390209 [RAC1], 121392061 [RAC1]) -> 121389862 [PIK3CA_B_D] group (121389862 [PIK3CA_B_D], 121390371 [PIK3CA_B_D], 121375619 [PIK3R1_2_3], 121375953 [PIK3R1_2_3], 121391250 [PIK3R1_2_3])
* 121389862 [PIK3CA_B_D] group -> 121371216 [AKT] (indirect effect)
* 121371216 [AKT] -> 121378614 [NFKB1]/121371239 [RELA] (indirect effect)
* 121379094 [MAP3K7IP1] --- 121370565 [MAP3K7]
* 121370565 [MAP3K7] -> 121378396 [MAP2K6]; 121379945 [MAP2K4] group (121379945 [MAP2K4], 121392340 [MAP2K4], 121392341 [MAP2K4], 121383132 [MAP2K7]) (phosphorylation)
* 121379945 [MAP2K4] group phosphorylates 121379983 [JNK]
* 121379983 [JNK] phosphorylates 121371342 [FOS]/121372432 [FOS]/121376293 [JUN]
* 121378396 [MAP2K6] phosphorylates 121366960 [P38]/121369194 [P38]
* 121366960 [P38]/121369194 [P38] -> 121371342 [FOS]/121372432 [FOS]/121376293 [JUN]
* 121379525 [IKBKA] -> 121378614 [NFKB1]
* 121371883 [NFKBIA]/121381071 [NFKBIA] -| 121378614 [NFKB1]/121371239 [RELA]
* 121367943 [IRAK4] -> 121380421 [TRAF6]
* 121380421 [TRAF6] -> 121370565 [MAP3K7]; 121388450 [IRF5]/121389486 [IRF5]
* the complex of 121380421 [TRAF6] + 121388632 [RIPK1] -> 121370565 [MAP3K7]
* 121388632 [RIPK1] -| 121380421 [TRAF6]
* 121385651 [MAP2K1] phosphorylates 121368294 [ERK]
* 121368294 [ERK] -> 121371342 [FOS]/121372432 [FOS]/121376293 [JUN]
* 121392139 [TRAF3] -> 121366834 [TBK1] group (121366834 [TBK1], 121368213 [TBK1], 121369054 [TBK1], 121369116 [TBK1], 121369172 [TBK1])
* 121367943 [IRAK4] --- 121380421 [TRAF6]

Genes:
* 121389862: LOW QUALITY PROTEIN: phosphatidylinositol 4,5-bisphosphate 3-kinase catalytic subunit alpha isoform-like [K00922; EC 2.7.1.153]
* 121390371: phosphatidylinositol 4,5-bisphosphate 3-kinase catalytic subunit beta isoform-like isoform X1 [K00922; EC 2.7.1.153]
* 121381730: procathepsin L-like [K01371; EC 3.4.22.38]
* 121378614: nuclear factor NF-kappa-B p105 subunit-like [K02580]
* 121375619: phosphatidylinositol 3-kinase regulatory subunit gamma-like [K02649]
* 121375953: phosphatidylinositol 3-kinase regulatory subunit alpha-like [K02649]
* 121391250: phosphatidylinositol 3-kinase regulatory subunit alpha-like [K02649]
* 121388632: uncharacterized protein LOC121388632 isoform X1 [K02861; EC 2.7.11.1]
* 121392139: TNF receptor-associated factor 3-like [K03174]
* 121380421: TNF receptor-associated factor 6-like isoform X1 [K03175; EC 2.3.2.27]
* 121385651: dual specificity mitogen-activated protein kinase kinase 1-like isoform X1 [K04368; EC 2.7.12.2]
* 121368294: mitogen-activated protein kinase 1-like isoform X1 [K04371; EC 2.7.11.24]
* 121371342: fos-related antigen 1-like isoform X1 [K04379]
* 121372432: proto-oncogene c-Fos-like [K04379]
* 121372280: rho-related protein rac1B-like [K04392]
* 121374565: ras-related C3 botulinum toxin substrate 1-like [K04392]
* 121384315: ras-related C3 botulinum toxin substrate 1-like [K04392]
* 121390209: LOW QUALITY PROTEIN: cell division control protein 42 homolog [K04392]
* 121392061: LOW QUALITY PROTEIN: ras-related protein ced-10-like [K04392]
* 121372573: caspase-3-like [K04398; EC 3.4.22.61]
* 121384420: caspase-3-like [K04398; EC 3.4.22.61]
* 121387437: caspase-8-like isoform X1 [K04398; EC 3.4.22.61]
* 121387656: caspase-8-like [K04398; EC 3.4.22.61]
* 121387773: uncharacterized protein LOC121387773 [K04398; EC 3.4.22.61]
* 121379094: TAK1-binding protein 1 [K04403]
* 121370565: mitogen-activated protein kinase kinase kinase 7-like isoform X1 [K04427; EC 2.7.11.25]
* 121379945: dual specificity mitogen-activated protein kinase kinase 4-like isoform X1 [K04430; EC 2.7.12.2]
* 121392340: LOW QUALITY PROTEIN: dual specificity mitogen-activated protein kinase kinase 4-like [K04430; EC 2.7.12.2]
* 121392341: dual specificity mitogen-activated protein kinase kinase 4-like [K04430; EC 2.7.12.2]
* 121383132: dual specificity mitogen-activated protein kinase kinase 7-like isoform X1 [K04431; EC 2.7.12.2]
* 121378396: dual specificity mitogen-activated protein kinase kinase 6-like isoform X1 [K04433; EC 2.7.12.2]
* 121379983: stress-activated protein kinase JNK-like isoform X1 [K04440; EC 2.7.11.24]
* 121366960: LOW QUALITY PROTEIN: mitogen-activated protein kinase 14-like [K04441; EC 2.7.11.24]
* 121369194: mitogen-activated protein kinase 14-like isoform X1 [K04441; EC 2.7.11.24]
* 121376293: transcription factor AP-1-like [K04448]
* 121371216: RAC-gamma serine/threonine-protein kinase-like isoform X1 [K04456; EC 2.7.11.1]
* 121379525: inhibitor of nuclear factor kappa-B kinase subunit alpha-like [K04467; EC 2.7.11.10]
* 121367943: interleukin-1 receptor-associated kinase 4-like [K04733; EC 2.7.11.1]
* 121371883: NF-kappa-B inhibitor epsilon-like [K04734]
* 121381071: NF-kappa-B inhibitor alpha-like [K04734]
* 121371239: putative transcription factor p65 homolog isoform X1 [K04735]
* 121375709: toll-like receptor 3 [K05401]
* 121370993: toll-interacting protein B-like [K05402]
* 121366834: serine/threonine-protein kinase TBK1-like [K05410; EC 2.7.11.10]
* 121368213: serine/threonine-protein kinase TBK1-like [K05410; EC 2.7.11.10]
* 121369054: serine/threonine-protein kinase TBK1-like [K05410; EC 2.7.11.10]
* 121369116: serine/threonine-protein kinase TBK1-like [K05410; EC 2.7.11.10]
* 121369172: serine/threonine-protein kinase TBK1-like [K05410; EC 2.7.11.10]
* 121388450: interferon regulatory factor 5-like [K09446]
* 121389486: interferon regulatory factor 8-like isoform X1 [K09446]
* 121367635: toll-like receptor 4 [K10160]
* 121369801: toll-like receptor 4 [K10160]
* 121370316: toll-like receptor 4 [K10160]
* 121368672: toll-like receptor 5 [K10168]
